Propanoate metabolism - Poecilia latipinna (sailfin molly)
KEGG pathway plai00640
Organism: Poecilia latipinna (sailfin molly) (Eukaryotes > Animals > Fishes > other Teleostei)
Derived from the reference map by orthology, which does not show that the pathway is active here.
Class: Metabolism > Carbohydrate metabolism

## Propanoyl-CoA metabolism, propanoyl-CoA => succinyl-CoA (module M00741, complete in this genome)
1) Propanoyl-CoA => (S)-Methylmalonyl-CoA. ATP + Propanoyl-CoA + HCO3- <=> ADP + Orthophosphate + (S)-Methylmalonyl-CoA (R01859, EC 6.4.1.3). Catalysed by propionyl-CoA carboxylase alpha subunit: pcca (106959554); propionyl-CoA carboxylase beta subunit: pccb (106947755).
2) (S)-Methylmalonyl-CoA <=> (R)-Methylmalonyl-CoA. (R)-Methylmalonyl-CoA <=> (S)-Methylmalonyl-CoA (R02765, EC 5.1.99.1). Catalysed by methylmalonyl-CoA/ethylmalonyl-CoA epimerase: mcee (106957884).
3) (R)-Methylmalonyl-CoA <=> Succinyl-CoA (R00833, EC 5.4.99.2). Catalysed by methylmalonyl-CoA mutase: mmut (106938018).

## Malonate semialdehyde pathway, propanoyl-CoA => acetyl-CoA (module M00013, partly present)
1) Propanoyl-CoA <=> Propenoyl-CoA. Electron-transferring flavoprotein + Propanoyl-CoA <=> Reduced electron-transferring flavoprotein + Propenoyl-CoA (R04432, EC 1.3.8.1). Catalysed by butyryl-CoA dehydrogenase: acads (106958269). Alternatively: Propanoyl-CoA + Oxygen <=> Propenoyl-CoA + Hydrogen peroxide (R12356, EC 1.3.3.6). Catalysed by acyl-CoA oxidase: acox3 (106946981), acox1 (106950818).
2) Propenoyl-CoA <=> 3-Hydroxypropionyl-CoA. 3-Hydroxypropionyl-CoA <=> Propenoyl-CoA + H2O (R03045, EC 4.2.1.17). Catalysed by enoyl-CoA hydratase: echs1 (106944804); enoyl-CoA hydratase / 3-hydroxyacyl-CoA dehydrogenase / 3,2-trans-enoyl-CoA isomerase: ehhadh (106963921); enoyl-CoA hydratase / long-chain 3-hydroxyacyl-CoA dehydrogenase: hadhab (106959504).
3) 3-Hydroxypropionyl-CoA => 3-Hydroxypropanoate. 3-Hydroxypropanoate + CoA <=> 3-Hydroxypropionyl-CoA + H2O (R03158, EC 3.1.2.4). Catalysed by 3-hydroxyisobutyryl-CoA hydrolase: hibch (106939995).
4) 3-Hydroxypropanoate <=> 3-Oxopropanoate. Reaction R01608. No gene is listed for this step.
5) 3-Oxopropanoate => Acetyl-CoA. 3-Oxopropanoate + CoA + NAD+ <=> Acetyl-CoA + CO2 + NADH + H+ (R00705, EC 1.2.1.18, 1.2.1.27). Catalysed by malonate-semialdehyde dehydrogenase (acetylating) / methylmalonate-semialdehyde dehydrogenase: 106954547, aldh6a1 (106961562). Alternatively: 3-Oxopropanoate + CoA + NADP+ <=> Acetyl-CoA + CO2 + NADPH + H+ (R00706, EC 1.2.1.18). Catalysed by malonate-semialdehyde dehydrogenase (acetylating) / methylmalonate-semialdehyde dehydrogenase: 106954547, aldh6a1.

## Further reactions
* Propanoyl-CoA <=> Propionyladenylate. Propionyladenylate + CoA <=> AMP + Propanoyl-CoA (R00926, EC 6.2.1.1, 6.2.1.17). Catalysed by acetyl-CoA synthetase: acss2 (106938756), acss1 (106949074), acss2l (106957668); propionyl-CoA synthetase: acss3 (106945313).
* Propionyladenylate <=> Propanoate. ATP + Propanoate <=> Diphosphate + Propionyladenylate (R01354, EC 6.2.1.1, 6.2.1.17). Catalysed by acetyl-CoA synthetase: acss2, acss1, acss2l; propionyl-CoA synthetase: acss3.
* Thiamin diphosphate + 2-Oxobutanoate => 2-(alpha-Hydroxypropyl)thiamine diphosphate. 2-Oxobutanoate + Thiamin diphosphate <=> 2-(alpha-Hydroxypropyl)thiamine diphosphate + CO2 (R10996, EC 1.2.4.4). Catalysed by 2-oxoisovalerate dehydrogenase E1 component subunit alpha: bckdha (106941812); 2-oxoisovalerate dehydrogenase E1 component subunit beta: bckdhb (106956093).
* 2-(alpha-Hydroxypropyl)thiamine diphosphate + Enzyme N6-(lipoyl)lysine <=> Enzyme N6-(S-propyldihydrolipoyl)lysine + Thiamin diphosphate (R10997, EC 1.2.4.4). Catalysed by 2-oxoisovalerate dehydrogenase E1 component subunit alpha: bckdha; 2-oxoisovalerate dehydrogenase E1 component subunit beta: bckdhb.
* Enzyme N6-(S-propyldihydrolipoyl)lysine => Enzyme N6-(dihydrolipoyl)lysine + Propanoyl-CoA. Propanoyl-CoA + Enzyme N6-(dihydrolipoyl)lysine <=> CoA + Enzyme N6-(S-propyldihydrolipoyl)lysine (R10998, EC 2.3.1.168). Catalysed by 2-oxoisovalerate dehydrogenase E2 component (dihydrolipoyl transacylase): dbt (106959787).
* Enzyme N6-(dihydrolipoyl)lysine => Enzyme N6-(lipoyl)lysine. Enzyme N6-(dihydrolipoyl)lysine + NAD+ <=> Enzyme N6-(lipoyl)lysine + NADH + H+ (R07618, EC 1.8.1.4). Catalysed by dihydrolipoyl dehydrogenase: dld (106961302).
* beta-Alanine <=> 3-Oxopropanoate. beta-Alanine + 2-Oxoglutarate <=> 3-Oxopropanoate + L-Glutamate (R00908, EC 2.6.1.19). Catalysed by 4-aminobutyrate aminotransferase / (S)-3-amino-2-methylpropionate transaminase: abat (106964424).
* Acetyl-CoA => Malonyl-CoA. ATP + Acetyl-CoA + HCO3- <=> ADP + Orthophosphate + Malonyl-CoA (R00742, EC 6.4.1.2). Catalysed by acetyl-CoA carboxylase / biotin carboxylase 2: acacb (106944558); acetyl-CoA carboxylase / biotin carboxylase 1: acaca (106949060).
* Malonyl-CoA => Acetyl-CoA. Malonyl-CoA <=> Acetyl-CoA + CO2 (R00233, EC 4.1.1.9). Catalysed by malonyl-CoA decarboxylase: mlycd (106949658).
* (S)-Methylmalonyl-CoA => Propanoyl-CoA. (S)-Methylmalonyl-CoA <=> Propanoyl-CoA + CO2 (R00923, EC 4.1.1.-). Catalysed by ethylmalonyl-CoA/methylmalonyl-CoA decarboxylase: echdc1 (106939841).
* (S)-Methylmalonate semialdehyde => Propanoyl-CoA. (S)-Methylmalonate semialdehyde + CoA + NAD+ <=> Propanoyl-CoA + CO2 + NADH + H+ (R00935, EC 1.2.1.27). Catalysed by malonate-semialdehyde dehydrogenase (acetylating) / methylmalonate-semialdehyde dehydrogenase: 106954547, aldh6a1.
* Succinate <=> Succinyl-CoA. GTP + Succinate + CoA <=> GDP + Orthophosphate + Succinyl-CoA (R00432, EC 6.2.1.4). Catalysed by succinyl-CoA synthetase alpha subunit: suclg1 (106949929); succinyl-CoA synthetase beta subunit: sucla2 (106940792), suclg2 (106957145).
* 2-Hydroxybutanoic acid <=> 2-Oxobutanoate. 2-Hydroxybutanoic acid + NAD+ <=> 2-Oxobutanoate + NADH + H+ (R01000, EC 1.1.1.27). Catalysed by L-lactate dehydrogenase: 106940840, 106942754, ldhbb (106946097), 106953705.

## Modules complete in this genome
* Propanoyl-CoA metabolism, propanoyl-CoA => succinyl-CoA (M00741)
